EMBL GEMs Oceanibacterium hippocampi CECT 7691: Lipopolysaccharide Biosynthesis / Recycling
Organism: Oceanibacterium hippocampi CECT 7691
46 reactions and 24 genes.
The model file names no subsystems; reactions are grouped by the subsystem or pathway that their identifiers have in BiGG, VMH, KEGG or MetaCyc, so a group may be only a fragment of its pathway.

- D-Arabinose 5-phosphate + H2O + Phosphoenolpyruvate -> 3-Deoxy-D-manno-octulosonate 8-phosphate + Phosphate in the cytosol. 3-deoxy -D-manno-octulosonic -acid 8-phosphate synthase (EC 2.5.1.55), encoded by WP_085883677.1.
- H2O + 3-Deoxy-D-manno-octulosonate 8-phosphate -> 3-Deoxy-D-manno-2-octulosonate + Phosphate in the cytosol. 3-deoxy-manno-octulosonate-8-phosphatase (EC 3.1.3.45), no gene assigned.
- CTP + 3-Deoxy-D-manno-2-octulosonate -> CMP-3-deoxy-D-manno-octulosonate + Diphosphate in the cytosol. 3-deoxy-manno-octulosonate cytidylyltransferase (EC 2.7.7.38), encoded by WP_085882021.1.
- CMP-3-deoxy-D-manno-octulosonate + 2,3,2'3'-Tetrakis(beta-hydroxymyristoyl)-D-glucosaminyl-1,6-beta-D-glucosamine 1,4'-bisphosphate -> CMP + H+ + KDO-lipid IV(A) in the cytosol. 3-deoxy-D-manno-octulosonic acid transferase (EC 2.4.99.12), encoded by WP_085882957.1.
- CMP-3-deoxy-D-manno-octulosonate + KDO-lipid IV(A) -> CMP + H+ + KDO(2)-lipid IV(A) in the cytosol. 3-deoxy-D-manno-octulosonic acid transferase (EC 2.4.99.13), encoded by WP_085882957.1.
- CMP-3-deoxy-D-manno-octulosonate + KDO-lipid IV(A) (glucosediaminyl) -> CMP + H+ + KDO(2)-lipid IV(A) (glucosediaminyl) in the cytosol. 3-deoxy-D-manno-octulosonic acid transferase (glucosediaminyl), no gene assigned.
- Dodecanoyl-ACP (n-C12:0ACP) + KDO(2)-lipid IV(A) (glucosediaminyl) -> Acyl carrier protein + KDO(2)-lipid IV(A) with laurate (glucosediaminyl) in the cytosol. Endotoxin Synthesis (lauroyl transferase) (glucosediaminyl), no gene assigned.
- (R)-3-Hydroxytetradecanoyl-[acyl-carrier protein] + UDP-N-acetyl-D-glucosamine <-> Acyl carrier protein + UDP-3-O-(3-hydroxytetradecanoyl)-N-acetylglucosamine in the cytosol. UDP-N-acetylglucosamine acyltransferase (EC 2.3.1.129), encoded by WP_085883659.1 or (WP_085883285.1 and WP_085883659.1).
- (R)-3-Hydroxytetradecanoyl-[acyl-carrier protein] + UDP-2-N-acetylglucose-2,3-diamine <-> Acyl carrier protein + H+ + UDP-3-N-(3-hydroxytetradecanoyl)-2-N-acetylglucosediamine in the cytosol. UDP-2-N-acetylglucose-2,3-diamine acyltransferase, no gene assigned.
- H2O + UDP-3-N-(3-hydroxytetradecanoyl)-2-N-acetylglucosediamine -> Acetate + UDP-3-N-(3-hydroxytetradecanoyl)-glucose-2,3-diamine in the cytosol. UDP-3-N-2-N-acetylglucosediamine deacetylase, no gene assigned.
- (R)-3-Hydroxytetradecanoyl-[acyl-carrier protein] + UDP-3-N-(3-hydroxytetradecanoyl)-glucose-2,3-diamine -> Acyl carrier protein + H+ + UDP-2,3-bis(3-hydroxytetradecanoyl)glucosediamine in the cytosol. UDP-3-N-(3-hydroxymyristoyl)glucosediamine 2-N-acyltransferase, encoded by WP_085883657.1.
- 2,3-Bis(3-hydroxytetradecanoyl)-beta-D-glucosediamine 1-phosphate + UDP-2,3-bis(3-hydroxytetradecanoyl)glucosediamine -> H+ + UDP + Lipid A Disaccharide (glucosediaminyl) in the cytosol. Lipid A disaccaride synthase (glucosediaminyl), encoded by WP_085883661.1.
- ATP + Lipid A Disaccharide (glucosediaminyl) -> ADP + H+ + 2,3,2'3'-Tetrakis(beta-hydroxymyristoyl)-D-glucosaminyl-1,6-beta-D-glucosediaminyl 1,4'-bisphosphate in the cytosol. Tetraacyldisaccharide 4'kinase (glucosediaminyl), encoded by WP_085882958.1.
- CMP-3-deoxy-D-manno-octulosonate + 2,3,2'3'-Tetrakis(beta-hydroxymyristoyl)-D-glucosaminyl-1,6-beta-D-glucosediaminyl 1,4'-bisphosphate -> CMP + H+ + KDO-lipid IV(A) (glucosediaminyl) in the cytosol. 3-deoxy-D-manno-octulosonic acid transferase (glucosediaminyl), no gene assigned.
- H2O + UDP-2,3-bis(3-hydroxytetradecanoyl)glucosediamine -> 2 H+ + UMP + 2,3-Bis(3-hydroxytetradecanoyl)-beta-D-glucosediamine 1-phosphate in the cytosol. UDP-N-2,N-3-di-(3-hydroxyacyl)glucosediamine pyrophosphatase, encoded by WP_085882427.1.
- H2O + UDP-3-O-(3-hydroxytetradecanoyl)-N-acetylglucosamine -> Acetate + UDP-3-O-(3-hydroxytetradecanoyl)-D-glucosamine in the cytosol. UDP-3-O-acetylglucosamine deacetylase (EC 3.5.1.108), encoded by WP_085882738.1.
- (R)-3-Hydroxytetradecanoyl-[acyl-carrier protein] + UDP-3-O-(3-hydroxytetradecanoyl)-D-glucosamine -> Acyl carrier protein + H+ + UDP-2,3-bis(3-hydroxytetradecanoyl)glucosamine in the cytosol. UDP-3-O-(3-hydroxymyristoyl)glucosamine acyltransferase (EC 2.3.1.191), encoded by WP_085883657.1.
- 2,3-Bis(3-hydroxytetradecanoyl)-beta-D-glucosaminyl 1-phosphate + UDP-2,3-bis(3-hydroxytetradecanoyl)glucosamine -> H+ + Lipid A Disaccharide + UDP in the cytosol. Lipid A disaccaride synthase (EC 2.4.1.182), encoded by WP_085883661.1.
- ATP + Lipid A Disaccharide -> ADP + H+ + 2,3,2'3'-Tetrakis(beta-hydroxymyristoyl)-D-glucosaminyl-1,6-beta-D-glucosamine 1,4'-bisphosphate in the cytosol. Tetraacyldisaccharide 4'kinase (EC 2.7.1.130), encoded by WP_085882958.1.
- H2O + UDP-2,3-bis(3-hydroxytetradecanoyl)glucosamine -> 2 H+ + 2,3-Bis(3-hydroxytetradecanoyl)-beta-D-glucosaminyl 1-phosphate + UMP in the cytosol. UDP-sugar hydrolase (EC 3.6.1.54), encoded by WP_085882427.1.
- Myristoyl-ACP (n-C14:0ACP) + KDO(2)-lipid IV(A) with laurate (glucosediaminyl) -> Acyl carrier protein + KDO(2)-lipid (A) (glucosediaminyl) in the cytosol. Endotoxin Synthesis (myristoyl transferase) (glucosediaminyl), no gene assigned.
- ADP-L-glycero-D-manno-heptose + KDO(2)-lipid (A) (glucosediaminyl) -> ADP + H+ + Heptosyl-kdo2-lipidA (glucosediaminyl) in the cytosol. Heptosyltransferase I (LPS core synthesis) (glucosediaminyl), no gene assigned.
- ADP-L-glycero-D-manno-heptose + Heptosyl-kdo2-lipidA (glucosediaminyl) -> ADP + H+ + Heptosyl-heptosyl-kdo2-lipidA (glucosediaminyl) in the cytosol. Heptosyltransferase II (LPS core synthesis) (glucosediaminyl), encoded by WP_085885129.1.
- UDPglucose + Heptosyl-heptosyl-kdo2-lipidA (glucosediaminyl) -> H+ + UDP + Glucosyl-heptosyl-heptosyl-kdo2-lipidA (glucosediamine) in the cytosol. Glucosyltransferase (LPS core synthesis) (glucosediamine) (glucosyl-(1->4Hep1)-heptosyl-(1->3)-heptosyl-(1->5)-kdo2-lipidA), encoded by WP_085884605.1.
- ADP-L-glycero-D-manno-heptose + Glucosyl-heptosyl-heptosyl-kdo2-lipidA (glucosediamine) -> ADP + H+ + Heptosyl-glucosyl-heptosyl-heptosyl-kdo2-lipidA (glucosediamine) in the cytosol. Heptosyltransferase (LPS core synthesis) (glucosediamine) (heptosyl-(1->3Hep2)-glucosyl-(1->4Hep1)-heptosyl-(1->3)-heptosyl-(1->5)-kdo2-lipidA), no gene assigned.
- ATP [cytosol] + H2O [cytosol] + Heptosyl-glucosyl-heptosyl-heptosyl-kdo2-lipidA (glucosediamine) [cytosol] -> ADP [cytosol] + H+ [cytosol] + Phosphate [cytosol] + Heptosyl-glucosyl-heptosyl-heptosyl-kdo2-lipidA (glucosediamine) [periplasm]. Geobacter metallireucens modelified lipid A transport via ABC system (periplasm), encoded by WP_085885154.1.
- Undecaprenyl phosphate-4-amino-4-deoxy-L-arabinose + Heptosyl-glucosyl-heptosyl-heptosyl-kdo2-lipidA (glucosediamine) -> Undecaprenyl phosphate + 4-Amino-4-deoxy-L-arabinose modified core oligosaccharide lipid A (G. metallireducens, variant 2) in the periplasm. 4-amino-4-deoxy-L-arabinotransferase (LPS lipid A modification, periplasmic face of membrane)), no gene assigned.
- ATP [cytosol] + H2O [cytosol] + 4-Amino-4-deoxy-L-arabinose modified core oligosaccharide lipid A (G. metallireducens, variant 2) [periplasm] -> ADP [cytosol] + H+ [cytosol] + Phosphate [cytosol] + 4-Amino-4-deoxy-L-arabinose modified core oligosaccharide lipid A (G. metallireducens, variant 2) [extracellular space]. G. metallireducens core lipid A transport via ABC system (periplasm to extracellular), no gene assigned.
- Undecaprenyl phosphate [periplasm] -> Undecaprenyl phosphate [cytosol]. Undecaprenyl phosphate transport (cytoplasm to periplasm), no gene assigned.
- Undecaprenyl phosphate + UDPgalactose -> UMP + Undecaprenyl-diphosphate-galactose in the cytosol. Galactosyltransferase LPS O antigen biosynthesis, no gene assigned.
- DTDP-L-rhamnose + Undecaprenyl-diphosphate-galactose -> DTDP + H+ + Undecaprenyl-diphosphate-galactose-rhamnose in the cytosol. Rhamnosyl transferase LPS O antigen biosynthesis, no gene assigned.
- GDP-D-mannose + Undecaprenyl-diphosphate-galactose-rhamnose -> GDP + H+ + Undecaprenyl-diphosphate-galactose-rhamnose-mannose in the cytosol. Mannosyl transferase LPS O antigen biosynthesis, no gene assigned.
- Undecaprenyl-diphosphate-galactose-rhamnose-mannose + CDP-abequose -> CDP + H+ + Undecaprenyl diphosphate galactose-rhamnose-mannose-abequose in the cytosol. Abequosyl transferase LPS O antigen biosynthesis, no gene assigned.
- Undecaprenyl phosphate + Uridine 5''-diphospho-{beta}-4-deoxy-4-formamido-L-arabinose -> Undecaprenyl phosphate-4-amino-4-formyl-L-arabinose + UDP in the cytosol. Undecaprenyl phosphate-L-Ara4FN transferase, encoded by WP_085883740.1 or WP_085883741.1.
- H2O + Undecaprenyl phosphate-4-amino-4-formyl-L-arabinose -> Formate + Undecaprenyl phosphate-4-amino-4-deoxy-L-arabinose in the cytosol. Undecaprenyl phosphate-L-Ara4FN formylase, no gene assigned.
- Undecaprenyl phosphate-4-amino-4-deoxy-L-arabinose [cytosol] -> Undecaprenyl phosphate-4-amino-4-deoxy-L-arabinose [periplasm]. Transport (cytoplasm to periplasm), no gene assigned.
- Sedoheptulose 7-phosphate -> D-Glycero-D-manno-heptose 7-phosphate in the cytosol. Sedoheptulose 7-phosphate isomerase (EC 5.3.1.28), encoded by WP_085883457.1.
- ATP + D-Glycero-D-manno-heptose 7-phosphate -> ADP + D-Glycero-D-manno-heptose 1,7-bisphosphate + H+ in the cytosol. D-glycero-D-manno-heptose 7-phosphate kinase, encoded by WP_085883456.1.
- D-Glycero-D-manno-heptose 1,7-bisphosphate + H2O -> D-Glycero-D-manno-heptose 1-phosphate + Phosphate in the cytosol. D-glycero-D-manno-heptose 1,7-bisphosphate phosphatase, encoded by WP_085882115.1 or WP_085882468.1.
- ATP + D-Glycero-D-manno-heptose 1-phosphate + H+ -> ADP-D-glycero-D-manno-heptose + Diphosphate in the cytosol. D-glycero-D-manno-hepose 1-phosphate adenyltransferase (EC 2.7.7.70), encoded by WP_085883456.1.
- ADP-D-glycero-D-manno-heptose -> ADP-L-glycero-D-manno-heptose in the cytosol. ADP-D-glycero-D-manno-heptose epimerase (EC 5.1.3.20), encoded by WP_085881864.1.
- NAD+ + UDP-N-acetyl-D-glucosamine <-> H+ + NADH + UDP-2-acetamido-2-deoxy-alpha-D-ribo-hexopyranos-3-ulose in the cytosol. UDP-N-acetylglucosamine 3-dehydrogenase, NAD-dependent, encoded by WP_085884546.1.
- L-Glutamate + UDP-2-acetamido-2-deoxy-alpha-D-ribo-hexopyranos-3-ulose <-> 2-Oxoglutarate + UDP-2-N-acetylglucose-2,3-diamine in the cytosol. UDP-2-acetamido-2-deoxy-alpha-D-ribo-hexopyranos-3-ulose 3-aminotransferase, encoded by WP_085881937.1.
- L-Glutamate + UDP-4-keto-pyranose <-> 2-Oxoglutarate + Uridine 5''-diphospho-{beta}-4-deoxy-4-amino-L-arabinose in the cytosol. UDP-4''-ketopentose:UDP-4-amino-4-deoxy-L-arabinose aminotransferase (EC 2.6.1.87), encoded by WP_085882773.1.
- 10-Formyltetrahydrofolate + Uridine 5''-diphospho-{beta}-4-deoxy-4-amino-L-arabinose -> H+ + 5,6,7,8-Tetrahydrofolate + Uridine 5''-diphospho-{beta}-4-deoxy-4-formamido-L-arabinose in the cytosol. UDP-L-Ara4N formyltransferase (EC 2.1.2.13), encoded by WP_085882776.1.
- NAD+ + UDP-D-glucuronate -> CO2 + NADH + UDP-4-keto-pyranose in the cytosol. UDP-glucuronate C-4'' decarboxylase (EC 1.1.1.305), encoded by WP_085882776.1.